Ribosome - Shewanella psychrophila
KEGG pathway spsw03010
Organism: Shewanella psychrophila (Prokaryotes > Bacteria > other Gammaproteobacteria > Shewanella)
Derived from the reference map by orthology, which does not show that the pathway is active here.
Class: Genetic Information Processing > Translation

Genes
Sps_00080: 16S ribosomal RNA [K01977]
Sps_00338: 16S ribosomal RNA [K01977]
Sps_00404: 16S ribosomal RNA [K01977]
Sps_03263: 16S ribosomal RNA [K01977]
Sps_03376: 16S ribosomal RNA [K01977]
Sps_04393: 16S ribosomal RNA [K01977]
Sps_05050: 16S ribosomal RNA [K01977]
Sps_05433: 16S ribosomal RNA [K01977]
Sps_05638: 16S ribosomal RNA [K01977]
Sps_00081: 23S ribosomal RNA [K01980]
Sps_00339: 23S ribosomal RNA [K01980]
Sps_00407: 23S ribosomal RNA [K01980]
Sps_03259: 23S ribosomal RNA [K01980]
Sps_03372: 23S ribosomal RNA [K01980]
Sps_04391: 23S ribosomal RNA [K01980]
Sps_05048: 23S ribosomal RNA [K01980]
Sps_05431: 23S ribosomal RNA [K01980]
Sps_05636: 23S ribosomal RNA [K01980]
Sps_00083: 5S ribosomal RNA [K01985]
Sps_00341: 5S ribosomal RNA [K01985]
Sps_00409: 5S ribosomal RNA [K01985]
Sps_03258: 5S ribosomal RNA [K01985]
Sps_03371: 5S ribosomal RNA [K01985]
Sps_04390: 5S ribosomal RNA [K01985]
Sps_05045: 5S ribosomal RNA [K01985]
Sps_05047: 5S ribosomal RNA [K01985]
Sps_05430: 5S ribosomal RNA [K01985]
Sps_05635: 5S ribosomal RNA [K01985]
Sps_00817: SSU ribosomal protein S1P [K02945]
Sps_02132: SSU ribosomal protein S2P [K02967]
Sps_00371: SSU ribosomal protein S3P [K02982]
Sps_00389: SSU ribosomal protein S4P [K02986]
Sps_00382: ribosomal protein S5, bacterial/organelle type [K02988]
Sps_05179: SSU ribosomal protein S6P [K02990]
Sps_00360: SSU ribosomal protein S7P [K02992]
Sps_00379: SSU ribosomal protein S8P [K02994]
Sps_05189: SSU ribosomal protein S9P [K02996]
Sps_00364: SSU ribosomal protein S10P [K02946]
Sps_00388: SSU ribosomal protein S11P [K02948]
Sps_00359: SSU ribosomal protein S12P [K02950]
Sps_00387: 30S ribosomal protein S13 [K02952]
Sps_00378: SSU ribosomal protein S14P [K02954]
Sps_04243: SSU ribosomal protein S15P [K02956]
Sps_02424: SSU ribosomal protein S16P [K02959]
Sps_00374: 30S ribosomal protein S17 [K02961]
Sps_05177: SSU ribosomal protein S18P [K02963]
Sps_00369: ribosomal protein S19, bacterial/organelle [K02965]
Sps_02389: SSU ribosomal protein S20P [K02968]
Sps_02550: ribosomal protein S21 [K02970]
Sps_00354: ribosomal protein L1 [K02863]
Sps_00368: LSU ribosomal protein L2P [K02886]
Sps_00365: LSU ribosomal protein L3P [K02906]
Sps_00366: LSU ribosomal protein L4P [K02926]
Sps_00377: LSU ribosomal protein L5P [K02931]
Sps_00380: LSU ribosomal protein L6P [K02933]
Sps_05176: LSU ribosomal protein L9P [K02939]
Sps_00355: LSU ribosomal protein L10P [K02864]
Sps_00353: LSU ribosomal protein L11P [K02867]
Sps_00356: LSU ribosomal protein L12P [K02935]
Sps_05190: LSU ribosomal protein L13P [K02871]
Sps_00375: LSU ribosomal protein L14P [K02874]
Sps_00384: LSU ribosomal protein L15P [K02876]
Sps_00372: LSU ribosomal protein L16P [K02878]
Sps_00391: LSU ribosomal protein L17P [K02879]
Sps_00381: LSU ribosomal protein L18P [K02881]
Sps_02421: LSU ribosomal protein L19P [K02884]
Sps_01076: LSU ribosomal protein L20P [K02887]
Sps_02695: LSU ribosomal protein L21P [K02888]
Sps_00370: LSU ribosomal protein L22P [K02890]
Sps_00367: LSU ribosomal protein L23P [K02892]
Sps_00376: LSU ribosomal protein L24P [K02895]
Sps_00618: LSU ribosomal protein L25P [K02897]
Sps_02694: LSU ribosomal protein L27P [K02899]
Sps_03300: LSU ribosomal protein L28P [K02902]
Sps_00373: LSU ribosomal protein L29P [K02904]
Sps_00383: LSU ribosomal protein L30P [K02907]
Sps_05363: LSU ribosomal protein L31P [K02909]
Sps_01367: LSU ribosomal protein L32P [K02911]
Sps_03299: LSU ribosomal protein L33P [K02913]
Sps_00033: ribosomal protein L34, bacterial type [K02914]
Sps_01077: LSU ribosomal protein L35P [K02916]
